NAD(+) biosynthesis in Desulfomicrobium norvegicum

Class: Cofactor biosynthesis. Proteins placed by automatic annotation (unreviewed entries).

Sub-pathway: deamido-NAD(+) from nicotinate D-ribonucleotide
Step 1 of 1: nicotinate-nucleotide adenylyltransferase (EC 2.7.7.18). Genes: nadD (SAMN05421830_12112, A0A8G2C6T6)
  nicotinate beta-D-ribonucleotide + ATP + H(+) = deamido-NAD(+) + diphosphate [RHEA:22860]

Sub-pathway: NAD(+) from deamido-NAD(+) (ammonia route)
Step 1 of 1: NAD(+) synthase (EC 6.3.1.5). Genes: SAMN05421830_10185 (A0A8G2BZC2)
  deamido-NAD(+) + NH4(+) + ATP = AMP + diphosphate + NAD(+) + H(+) [RHEA:21188]

Sub-pathway: iminoaspartate from L-aspartate (oxidase route)
Step 1 of 1: L-aspartate oxidase (EC 1.4.3.16). Genes: SAMN05421830_10177 (A0A8G2BZB7)
  L-aspartate + O2 = iminosuccinate + H2O2 [RHEA:25876]

Not placed at a step:
Other members. Genes: SAMN05421830_10175 (A0A8G2BZB4), SAMN05421830_10176 (A0A8G2BZU9)
